L-serine biosynthesis in Vibrio ordalii FS-238

Class: Amino-acid biosynthesis. Proteins placed by automatic annotation (unreviewed entries).

Sub-pathway: L-serine from 3-phospho-D-glycerate
Step 1 of 3: phosphoglycerate dehydrogenase (EC 1.1.1.95); 2-oxoglutarate reductase (EC 1.1.1.399). Genes: A1QS_05790 (A0A853R4B8)
  (2R)-3-phosphoglycerate + NAD(+) = 3-phosphooxypyruvate + NADH + H(+) [RHEA:12641]
  (R)-2-hydroxyglutarate + NAD(+) = 2-oxoglutarate + NADH + H(+) [RHEA:49612]
Step 2 of 3: phosphoserine transaminase (EC 2.6.1.52). Genes: serC (A1QS_11480, A0A853QR39)
  O-phospho-L-serine + 2-oxoglutarate = 3-phosphooxypyruvate + L-glutamate [RHEA:14329]
  4-(phosphooxy)-L-threonine + 2-oxoglutarate = (R)-3-hydroxy-2-oxo-4-phosphooxybutanoate + L-glutamate [RHEA:16573]
Step 3 of 3: phosphoserine phosphatase (EC 3.1.3.3). Genes: A1QS_08560 (A0A853R3C4)
  O-phospho-D-serine + H2O = D-serine + phosphate [RHEA:24873]
  O-phospho-L-serine + H2O = L-serine + phosphate [RHEA:21208]
